Dimethylallyl diphosphate biosynthesis in Acetobacter tropicalis

Class: Isoprenoid biosynthesis. Proteins placed by automatic annotation (unreviewed entries).

Sub-pathway: dimethylallyl diphosphate from (2E)-4-hydroxy-3-methylbutenyl diphosphate
Step 1 of 1: 4-hydroxy-3-methylbut-2-enyl diphosphate reductase (EC 1.17.7.4). Genes: ispH (AtDm6_3300, A0A094YFX7)
  isopentenyl diphosphate + 2 oxidized [2Fe-2S]-[ferredoxin] + H2O = (2E)-4-hydroxy-3-methylbut-2-enyl diphosphate + 2 reduced [2Fe-2S]-[ferredoxin] + 2 H(+) [RHEA:24488]
  dimethylallyl diphosphate + 2 oxidized [2Fe-2S]-[ferredoxin] + H2O = (2E)-4-hydroxy-3-methylbut-2-enyl diphosphate + 2 reduced [2Fe-2S]-[ferredoxin] + 2 H(+) [RHEA:24825]
